Pathway: RNA polymerase - Corynebacterium uberis
KEGG pathway cuw03020
Organism: Corynebacterium uberis (Prokaryotes > Bacteria > Actinomycetota > Corynebacterium)
The steps and any description are KEGG's general ones. This genome's genes are matched to them by orthology.
Only part of this genome's gene assignments is listed here.
Class: Genetic Information Processing > Transcription

[Genes]
  LH390_02075: DNA-directed RNA polymerase subunit alpha [K03040; EC 2.7.7.6]
  LH390_01685: DNA-directed RNA polymerase subunit beta [K03043; EC 2.7.7.6]
  LH390_01690: DNA-directed RNA polymerase subunit beta' [K03046; EC 2.7.7.6]
  rpoZ (LH390_06205): DNA-directed RNA polymerase subunit omega [K03060; EC 2.7.7.6]
